Organism: Davidia involucrata
Source: MapMan bin assignment (PLAZA 5.0)

Genes assigned to this bin (1):
- Dinv01850

MapMan bin: RNA processing > RNA 3'-end processing > snRNA maturation > DSP snRNA processing complex > nuclease component CPSF73-I
Identifier: 16.3.2.1.5
Parent bin: RNA processing > RNA 3'-end processing > snRNA maturation > DSP snRNA processing complex
